A KEGG organism pathway
Organism: Borrelia chilensis (Prokaryotes > Bacteria > Spirochaetota > Borreliella)
Derived from the reference map by orthology, which does not show that the pathway is active here.

## Interactions and regulation (reference wiring, genes placed by orthology)
Key: -> activation, -| inhibition, => induced expression, =| repressed expression, --- binding, -+- dissociation, ..> indirect effect, -/- lost interaction, ... state change.
Orthophosphate is linked to the complex of pstB + OY14_01070 [pstA] + OY14_01065 [pstC] + OY14_01060 [pstS] (relation type not given)
Spermidine/Putrescine is linked to the complex of OY14_03215 [potA] + OY14_03210 [potB] + OY14_03205 [potC] + OY14_03200 [potD] (relation type not given)
Lipoprotein is linked to the complex of OY14_00385 [lolD] + OY14_00380 [lolC_E_F]/OY14_00390 [lolC_E_F] (relation type not given)
Lipopolysaccharide is linked to the complex of OY14_02325 [lptB] + OY14_04055 [lptG] + OY14_04050 [lptF] (relation type not given)
Betaine/Choline/L-Proline is linked to the complex of OY14_00715 [proV] + OY14_00710 [proW] + OY14_00705 [proX] (relation type not given)
Oligopeptide is linked to the complex of OY14_01645 [oppF] + OY14_01640 [oppD] + OY14_01635 [oppC] + OY14_01630 [oppB] + OY14_01615 [oppA] group (OY14_01615 [oppA], OY14_01620 [oppA], OY14_01625 [oppA], OY14_04235 [oppA], OY14_04525 [oppA]) (relation type not given)
Adenosine/Inosine/Uridine is linked to the complex of OY14_01880 [bmpA] group (OY14_01880 [bmpA], OY14_01870 [bmpA], OY14_01875 [bmpA], OY14_01885 [bmpA]) + OY14_03400 [nupC] + OY14_03390 [nupA] + OY14_03395 [nupB] (relation type not given)

## Genes
OY14_03200: spermidine/putrescine ABC transporter substrate-binding protein [K11069]
OY14_03205: spermidine/putrescine ABC transporter permease [K11070]
OY14_03210: ABC transporter permease [K11071]
OY14_03215: spermidine/putrescine ABC transporter ATP-binding protein [K11072; EC 7.6.2.11]
OY14_00705: glycine/betaine ABC transporter substrate-binding protein [K02002]
OY14_00710: glycine/betaine ABC transporter permease [K02001]
OY14_00715: glycine/betaine ABC transporter ATP-binding protein [K02000; EC 7.6.2.9]
OY14_01880: membrane protein [K07335]
OY14_01870: membrane protein [K07335]
OY14_01875: membrane protein [K07335]
OY14_01885: membrane protein [K07335]
OY14_03395: sugar ABC transporter permease [K23535]
OY14_03400: sugar ABC transporter permease [K23536]
OY14_03390: ribose ABC transporter ATP-binding protein [K23537]
OY14_01060: phosphate ABC transporter substrate-binding protein [K02040]
OY14_01065: phosphate ABC transporter permease [K02037]
OY14_01070: phosphate ABC transporter permease [K02038]
pstB (OY14_01075): phosphate ABC transporter ATP-binding protein [K02036; EC 7.3.2.1]
OY14_01615: ABC transporter substrate-binding protein [K15580]
OY14_01620: ABC transporter substrate-binding protein [K15580]
OY14_01625: ABC transporter substrate-binding protein [K15580]
OY14_04235: ABC transporter substrate-binding protein [K15580]
OY14_04525: ABC transporter substrate-binding protein [K15580]
OY14_01630: ABC transporter [K15581]
OY14_01635: peptide ABC transporter permease [K15582]
OY14_01640: peptide ABC transporter ATPase [K15583]
OY14_01645: peptide ABC transporter ATPase [K10823]
OY14_00380: permease [K09808]
OY14_00390: ABC transporter permease [K09808]
OY14_00385: ABC transporter ATP-binding protein [K09810; EC 7.6.2.-]
OY14_04050: membrane protein [K07091]
OY14_04055: permease [K11720]
OY14_02325: sugar ABC transporter ATP-binding protein [K06861; EC 7.5.2.5]

This pathway is ABC transporters - Borrelia chilensis.
KEGG pathway bchi02010
Class: Environmental Information Processing > Membrane transport
